NRSN1
Organism: Homo sapiens
Evidence: text mining, prediction, high-throughput screens or automatic expansion of pathway diagrams; not curated as such by hand
Identifier: Q8IZ57
Protein name: Neurensin-1

Text-mined or predicted regulation:
Transcription factors without a cited paper, each regulates transcription of NRSN1: CEBPA, CTCF, FOS, FOXA1, GATA3, HNF4A, MITF, TFAP2C [PAZAR, DoRothEA confidence D]; REST [ENCODE-proximal]